Organism: Spirodela polyrhiza
Source: MapMan bin assignment (PLAZA 5.0)

Genes assigned to this bin (1):
- Spipo19G0009000

MapMan bin: Photosynthesis > photophosphorylation > ATP synthase complex > assembly > assembly factor (CGL160)
Identifier: 1.1.9.3.1
Parent bin: Photosynthesis > photophosphorylation > ATP synthase complex > assembly
